Xylene degradation - Streptococcus vestibularis
KEGG pathway svb00622
Organism: Streptococcus vestibularis (Prokaryotes > Bacteria > Bacilli > Streptococcus)
Genes are placed on KEGG's reference pathway by orthology. The organism may not use every step.
Class: Metabolism > Xenobiotics biodegradation and metabolism

Reactions:
  4-Methylcatechol => 2-Hydroxy-5-methyl-cis,cis-muconic semialdehyde. 4-Methylcatechol + Oxygen <=> 2-Hydroxy-5-methyl-cis,cis-muconic semialdehyde (R05295, EC 1.13.11.2). Catalysed by catechol 2,3-dioxygenase: catE (NCTC12167_01288).
  2-Hydroxy-5-methyl-cis,cis-muconate <=> 2-Oxo-5-methyl-cis-muconate (R05389, EC 5.3.2.6). Catalysed by 4-oxalocrotonate tautomerase: xylH (NCTC12167_01045).
  2,3-Dihydroxytoluene => 2-Hydroxy-6-keto-2,4-heptadienoate. 2,3-Dihydroxytoluene + Oxygen <=> 2-Hydroxy-6-keto-2,4-heptadienoate (R04089, EC 1.13.11.2). Catalysed by catechol 2,3-dioxygenase: catE.
